EMBL GEMs Pseudorhodobacter wandonensis KCTC 23672: Histidine metabolism
Organism: Pseudorhodobacter wandonensis KCTC 23672
16 reactions and 18 genes.
The model file names no subsystems; reactions are grouped by the subsystem or pathway that their identifiers have in BiGG, VMH, KEGG or MetaCyc, so a group may be only a fragment of its pathway.

1. Phosphoribosylpyrophosphate synthetase, EC 2.7.6.1
   ATP + Alpha-D-Ribose 5-phosphate <-> AMP + H+ + 5-Phospho-alpha-D-ribose 1-diphosphate  (cytosol)
   Genes: WP_050525014.1

2. ATP phosphoribosyltransferase, EC 2.4.2.17
   ATP + 5-Phospho-alpha-D-ribose 1-diphosphate -> Diphosphate + 1-(5-Phosphoribosyl)-ATP  (cytosol)
   Genes: WP_050524264.1

3. Phosphoribosyl-ATP pyrophosphatase, EC 3.6.1.31
   H2O + 1-(5-Phosphoribosyl)-ATP -> H+ + Diphosphate + 1-(5-Phosphoribosyl)-AMP  (cytosol)
   Genes: WP_050522437.1 or WP_050522506.1

4. Phosphoribosyl-AMP cyclohydrolase, EC 3.5.4.19
   H2O + 1-(5-Phosphoribosyl)-AMP -> 1-(5-Phosphoribosyl)-5-[(5-phosphoribosylamino)methylideneamino]imidazole-4-carboxamide  (cytosol)
   Genes: WP_050522437.1 or WP_050522506.1

5. 1-(5-phosphoribosyl)-5-[(5-phosphoribosylamino)methylideneamino)imidazole-4-carboxamide isomerase, EC 5.3.1.16
   1-(5-Phosphoribosyl)-5-[(5-phosphoribosylamino)methylideneamino]imidazole-4-carboxamide <-> 5-[(5-phospho-1-deoxyribulos-1-ylamino)methylideneamino]-1-(5-phosphoribosyl)imidazole-4-carboxamide  (cytosol)
   Genes: WP_050522756.1

6. Imidazole-glycerol-3-phosphate synthase, EC 4.1.3.-
   L-Glutamine + 5-[(5-phospho-1-deoxyribulos-1-ylamino)methylideneamino]-1-(5-phosphoribosyl)imidazole-4-carboxamide -> 5-Amino-1-(5-Phospho-D-ribosyl)imidazole-4-carboxamide + D-erythro-1-(Imidazol-4-yl)glycerol 3-phosphate + L-Glutamate + H+  (cytosol)
   Genes: WP_050522507.1 or (WP_050522507.1 and WP_050522510.1)

7. Imidazoleglycerol-phosphate dehydratase, EC 4.2.1.19
   D-erythro-1-(Imidazol-4-yl)glycerol 3-phosphate -> H2O + 3-(Imidazol-4-yl)-2-oxopropyl phosphate  (cytosol)
   Genes: WP_050522511.1

8. Histidinol-phosphate transaminase, EC 2.6.1.9
   L-Glutamate + 3-(Imidazol-4-yl)-2-oxopropyl phosphate -> 2-Oxoglutarate + L-Histidinol phosphate  (cytosol)
   Genes: WP_050524998.1

9. Histidinol-phosphatase, EC 3.1.3.15
   H2O + L-Histidinol phosphate -> L-Histidinol + Phosphate  (cytosol)
   Genes: WP_050524848.1

10. Histidinol dehydrogenase, EC 1.1.1.23
   H2O + L-Histidinol + 2 Nicotinamide adenine dinucleotide -> 3 H+ + L-Histidine + 2 Nicotinamide adenine dinucleotide - reduced  (cytosol)
   Genes: WP_050524976.1

11. Histidase r, EC 4.3.1.3
   L-Histidine -> Ammonium + Urocanate  (cytosol)
   Genes: WP_050521827.1

12. Urocanase, EC 4.2.1.49
   H2O + Urocanate -> 4-Imidazolone-5-propanoate  (cytosol)
   Genes: WP_050521825.1 or WP_050523643.1

13. Imidazolonepropionase, EC 3.5.2.7
   H2O + 4-Imidazolone-5-propanoate -> H+ + N-Formimidoyl-L-glutamate  (cytosol)
   Genes: WP_050523885.1 or WP_082223875.1

14. Formimidoylglutamase, EC 3.5.3.8
   H+ + H2O + N-Formimidoyl-L-glutamate -> L-Glutamate + Formamide  (cytosol)

15. FORGLUIH, EC 3.5.3.13
   2 H+ + H2O + N-Formimidoyl-L-glutamate -> Ammonia + N-Formyl-L-glutamate  (cytosol)
   Genes: WP_050523645.1

16. N-Formyl-L-glutamate amidohydrolase, EC 3.5.1.68
   H2O + N-Formyl-L-glutamate -> Formate + L-Glutamate + 2 H+  (cytosol)
   Genes: WP_050521826.1